Pathway: alpha-Linolenic acid metabolism - Aeromonas oralensis
KEGG pathway aoj00592
Organism: Aeromonas oralensis (Prokaryotes > Bacteria > other Gammaproteobacteria > Aeromonas)
Genes are placed on KEGG's reference pathway by orthology. The organism may not use every step.
Only part of this genome's gene assignments is listed here.
Class: Metabolism > Lipid metabolism

[Reactions]
* 3-Oxo-OPC8-CoA => OPC6-CoA. OPC6-CoA + Acetyl-CoA <=> CoA + 3-Oxo-OPC8-CoA (R07891, EC 2.3.1.16). Catalysed by acetyl-CoA acyltransferase: fadI (ACPDZI_10485), fadA (ACPDZI_23170).
* 3-Oxo-OPC6-CoA => OPC4-CoA. OPC4-CoA + Acetyl-CoA <=> CoA + 3-Oxo-OPC6-CoA (R07895, EC 2.3.1.16). Catalysed by acetyl-CoA acyltransferase: fadI, fadA.
* 3-Oxo-OPC4-CoA => (+)-7-Isojasmonic acid CoA. (+)-7-Isojasmonic acid CoA + Acetyl-CoA <=> CoA + 3-Oxo-OPC4-CoA (R07899, EC 2.3.1.16). Catalysed by acetyl-CoA acyltransferase: fadI, fadA.
